Organism: Populus trichocarpa
Source: MapMan bin assignment (PLAZA 5.0)

Genes assigned to this bin (2):
- LOC7475403 (kinesin-like protein KIN-10A)
- LOC7494740 (kinesin-like protein KIN-10A)

MapMan bin: Cell cycle organisation > cytokinesis > phragmoplast microtubule organization > microtubule-based motor protein (Kinesin-10)
Identifier: 13.4.3.4
Parent bin: Cell cycle organisation > cytokinesis > phragmoplast microtubule organization
